Organism: Boechera stricta
Source: PlantRegMap
Method: promoter scan with the factor's binding motif, no further support

Genes with the motif in their promoter (271):
Bostr.6864s0267, Bostr.26959s0359, Bostr.30275s0056, Bostr.23794s0050, Bostr.24399s0076, Bostr.7128s0537, Bostr.15654s0068, Bostr.26527s0452, Bostr.10040s0180, Bostr.2570s0346, Bostr.9638s0038, Bostr.19424s1086, Bostr.2902s0192, Bostr.20903s0101, Bostr.13671s0481, Bostr.3979s0001, Bostr.22252s0069, Bostr.7867s0215, Bostr.8819s0062, Bostr.19424s1039, Bostr.20129s0047, Bostr.25219s0525, Bostr.3359s0016, Bostr.25219s0157, Bostr.23794s0392,
Bostr.7867s0145, Bostr.13671s0460, Bostr.13158s0036, Bostr.26959s0171, Bostr.7867s1028, Bostr.13208s0032, Bostr.13944s0001, Bostr.7867s0920, Bostr.23794s0602, Bostr.20129s0059, Bostr.3148s0050, Bostr.7867s0103, Bostr.13158s0002, Bostr.20175s0001, Bostr.24399s0027, Bostr.23794s0201, Bostr.9345s0013, Bostr.0568s0428, Bostr.13129s0110, Bostr.6864s0268, Bostr.18351s0254, Bostr.12645s0038, Bostr.26959s0008, Bostr.3751s0048, Bostr.4824s0016,
Bostr.0556s0440, Bostr.15697s0074, Bostr.11793s0118, Bostr.0556s0560, Bostr.19424s0845, Bostr.10040s0037, Bostr.2983s0183, Bostr.26833s0442, Bostr.10689s0107, Bostr.18473s0227, Bostr.26959s0210, Bostr.1460s0037, Bostr.7867s1210, Bostr.2021s0101, Bostr.22157s0166, Bostr.0597s0067, Bostr.6758s0010, Bostr.19424s0144, Bostr.0556s0483, Bostr.9638s0014, Bostr.26959s0245, Bostr.22157s0016, Bostr.13158s0338, Bostr.0556s0745, Bostr.15697s0188,
Bostr.3640s0039, Bostr.25993s0421, Bostr.10273s0147, Bostr.10040s0284, Bostr.0597s0100, Bostr.7867s0981, Bostr.27895s0164, Bostr.0124s0040, Bostr.7867s0410, Bostr.26527s0387, Bostr.2983s0080, Bostr.0124s0158, Bostr.20129s0116, Bostr.28625s0310, Bostr.25463s0110, Bostr.0556s0798, Bostr.22252s0339, Bostr.23794s0267, Bostr.7867s0109, Bostr.3640s0038, Bostr.8169s0058, Bostr.26833s0763, Bostr.8819s0048, Bostr.0556s0219, Bostr.27895s0009,
Bostr.25993s0405, Bostr.3751s0012, Bostr.23794s0192, Bostr.20129s0544, Bostr.19424s0852, Bostr.15697s0108, Bostr.18473s0007, Bostr.25993s0474, Bostr.15697s0009, Bostr.8819s0026, Bostr.25463s0226, Bostr.26833s0742, Bostr.7867s0414, Bostr.24340s0013, Bostr.12659s0208, Bostr.25463s0391, Bostr.29223s0154, Bostr.20903s0001, Bostr.3148s0018, Bostr.29514s0021, Bostr.13129s0242, Bostr.7128s0532, Bostr.30275s0287, Bostr.7867s0425, Bostr.19424s0652,
Bostr.18351s0011, Bostr.27895s0139, Bostr.29044s0030, Bostr.7867s1230, Bostr.20129s0067, Bostr.26959s0314, Bostr.25463s0038, Bostr.7867s0172, Bostr.26833s0005, Bostr.7867s0295, Bostr.20903s0027, Bostr.13158s0224, Bostr.13158s0039, Bostr.15697s0144, Bostr.15774s0301, Bostr.2392s0010, Bostr.2570s0099, Bostr.19424s0196, Bostr.7200s0171, Bostr.26959s0212, Bostr.25219s0307, Bostr.23794s0247, Bostr.20129s0084, Bostr.28625s0125, Bostr.13129s0028,
Bostr.7128s0526, Bostr.3148s0199, Bostr.29827s0265, Bostr.18473s0318, Bostr.25219s0345, Bostr.30275s0413, Bostr.7867s0520, Bostr.15774s0220, Bostr.13174s0001, Bostr.7867s1225, Bostr.24513s0065, Bostr.2570s0280, Bostr.25463s0361, Bostr.13129s0132, Bostr.10273s0067, Bostr.26959s0094, Bostr.19424s0002, Bostr.2392s0004, Bostr.7128s0320, Bostr.9345s0017, Bostr.15774s0006, Bostr.25463s0270, Bostr.10689s0108, Bostr.2902s0138, Bostr.18473s0288,
Bostr.18351s0289, Bostr.10273s0470, Bostr.18473s0376, Bostr.12645s0009, Bostr.2570s0092, Bostr.1040s0039, Bostr.13208s0034, Bostr.6758s0059, Bostr.0568s0448, Bostr.13158s0040, Bostr.18473s0198, Bostr.2983s0053, Bostr.7867s1398, Bostr.24399s0024, Bostr.27991s0180, Bostr.21382s0001, Bostr.20129s0066, Bostr.12659s0016, Bostr.0597s0197, Bostr.26833s0240, Bostr.10040s0272, Bostr.15697s0008, Bostr.12302s0115, Bostr.12302s0012, Bostr.25849s0005,
Bostr.18473s0178, Bostr.28243s0046, Bostr.10040s0054, Bostr.29514s0066, Bostr.7128s0236, Bostr.10273s0190, Bostr.6371s0001, Bostr.26326s0137, Bostr.19424s0654, Bostr.6251s0121, Bostr.23794s0365, Bostr.2983s0159, Bostr.21942s0005, Bostr.8819s0186, Bostr.20129s0048, Bostr.19424s0655, Bostr.13671s0333, Bostr.0568s0539, Bostr.2983s0025, Bostr.25463s0104, Bostr.7867s0762, Bostr.29827s0191, Bostr.13158s0339, Bostr.5224s0025, Bostr.28625s0031,
Bostr.8169s0049, Bostr.28794s0033, Bostr.25463s0184, Bostr.9638s0072, Bostr.18473s0008, Bostr.3148s0109, Bostr.28625s0033, Bostr.25219s0297, Bostr.26833s0969, Bostr.7867s1523, Bostr.5022s0068, Bostr.2570s0205, Bostr.1460s0038, Bostr.9638s0017, Bostr.26833s0633, Bostr.13130s0001, Bostr.25993s0408, Bostr.26959s0236, Bostr.19424s0489, Bostr.2570s0292, Bostr.27991s0009, Bostr.28625s0137, Bostr.24513s0042, Bostr.25463s0381, Bostr.13208s0033,
Bostr.20055s0009, Bostr.26833s0948, Bostr.6251s0082, Bostr.15697s0192, Bostr.26833s0967, Bostr.9017s0011, Bostr.12302s0075, Bostr.7200s0115, Bostr.0556s0558, Bostr.0568s0517, Bostr.23794s0366, Bostr.1774s0039, Bostr.10199s0113, Bostr.10273s0369, Bostr.10040s0179, Bostr.26675s0156, Bostr.26833s0795, Bostr.10089s0023, Bostr.15697s0014, Bostr.13671s0251, Bostr.20129s0255

Regulon: Bostr.15697s0224 targets
